# RNA degradation - Pseudomonas mucidolens
KEGG pathway pmud03018
Organism: Pseudomonas mucidolens (Prokaryotes > Bacteria > other Gammaproteobacteria > Pseudomonas)
Projected from a reference pathway through KEGG orthologs, so not all of it need apply to this organism.
Class: Genetic Information Processing > Folding, sorting and degradation

Genes:
rppH (NCTC8068_05112): RNA pyrophosphohydrolase [K08311; EC 3.6.1.-]
rne (NCTC8068_01450): RNAse E [K08300; EC 3.1.26.12]
rhlB (NCTC8068_04312): ATP-dependent RNA helicase RhlB [K03732; EC 5.6.2.7]
eno (NCTC8068_01203): phosphopyruvate hydratase [K01689; EC 4.2.1.11]
pnp (NCTC8068_00777): polynucleotide phosphorylase/polyadenylase [K00962; EC 2.7.7.8]
rhlE_2 (NCTC8068_04595): DEAD/DEAH box helicase-like protein [K11927; EC 5.6.2.7]
rhlE_3 (NCTC8068_05017): ATP-dependent RNA helicase [K11927; EC 5.6.2.7]
rnr (NCTC8068_00534): exoribonuclease II [K12573; EC 3.1.13.1]
deaD (NCTC8068_01837): DEAD/DEAH box helicase [K05592; EC 5.6.2.7]
recQ (NCTC8068_03827): ATP-dependent DNA helicase RecQ [K03654; EC 5.6.2.4]
recQ1 (NCTC8068_00271): ATP-dependent DNA helicase [K03654; EC 5.6.2.4]
rho (NCTC8068_05185): transcription termination factor Rho [K03628]
dnaK_2 (NCTC8068_00755): molecular chaperone DnaK [K04043]
groL (NCTC8068_04155): chaperonin GroL [K04077; EC 5.6.1.7]
hfq (NCTC8068_00520): RNA-binding protein [K03666]
ppk (NCTC8068_05195): polyphosphate kinase [K00937; EC 2.7.4.1]
pcnB (NCTC8068_00787): poly(A) polymerase [K00970; EC 2.7.7.19]
